Adenosylcobalamin biosynthesis in Halosimplex rubrum

Class: Cofactor biosynthesis. Proteins placed by automatic annotation (unreviewed entries).

Sub-pathway: cob(II)yrinate a,c-diamide from sirohydrochlorin (anaerobic route)
Step 10 of 10: cobyrinate a,c-diamide synthase (glutamine-hydrolyzing) (EC 6.3.5.11). Genes: cbiA (HZS55_21020, A0A7D5P2W9)
  cob(II)yrinate + 2 L-glutamine + 2 ATP + 2 H2O = cob(II)yrinate a,c diamide + 2 L-glutamate + 2 ADP + 2 phosphate + 2 H(+) [RHEA:26289]

Sub-pathway: adenosylcobalamin from cob(II)yrinate a,c-diamide
Step 7 of 7: adenosylcobinamide-GDP ribazoletransferase (EC 2.7.8.26). Genes: cobS (HZS55_07790, A0A7D5T704)
  alpha-ribazole 5'-phosphate + adenosylcob(III)inamide-GDP = adenosylcob(III)alamin 5'-phosphate + GMP + H(+) [RHEA:23560]
  alpha-ribazole + adenosylcob(III)inamide-GDP = adenosylcob(III)alamin + GMP + H(+) [RHEA:16049]

Not placed at a step:
Other members. Genes: HZS55_21025 (A0A7D5P6E2), cobD (HZS55_07785, A0A7D5P9S3), cobQ (HZS55_07840, A0A7D5SQ02)
